Organism: Chromochloris zofingiensis
Source: CzofingiensisCyc enzyme list, placed on PMN pathways by enzyme name (computationally predicted pathway/genome database)

Reaction steps:
1. a 2,3,4-saturated fatty acid + coenzyme A + ATP => a 2,3,4-saturated fatty acyl CoA + diphosphate + AMP (EC 6.2.1)
   no enzyme is linked to this step in the database
2. a 2,3,4-saturated fatty acyl CoA + dioxygen => a (2E)-2-enoyl-CoA + hydrogen peroxide (EC 1.3.3.6)
   enzyme: acyl-CoA oxidase, encoded by Cz08g04120, Cz08g04130, Cz07g30210, Cz07g30200, Cz16g14110, Cz07g18040, Cz17g14150
3. a (2E)-2-enoyl-CoA + H2O <=> a 2,3,4-saturated (3S)-3-hydroxyacyl-CoA (EC 4.2.1.17)
   enzyme: enoyl-CoA hydratase, encoded by Cz09g10030, Cz16g07140, Cz16g07120, Cz16g07130
4. a 2,3,4-saturated (3S)-3-hydroxyacyl-CoA + NAD+ <=> a 2,3,4-saturated 3-oxoacyl-CoA + NADH + H+ (EC 1.1.1.35)
   enzyme: 3-hydroxyacyl-CoA dehydrogenase, encoded by Cz16g07140, Cz16g07120, Cz16g07130
5. a 2,3,4-saturated 3-oxoacyl-CoA + coenzyme A => a 2,3,4-saturated fatty acyl CoA + acetyl-CoA (EC 2.3.1.16)
   enzyme: Acetyl-CoA C-acyltransferase, encoded by Cz06g36270

Genes (12): Cz08g04120, Cz08g04130, Cz07g30210, Cz07g30200, Cz16g14110, Cz07g18040, Cz17g14150, Cz09g10030, Cz16g07140, Cz16g07120, Cz16g07130, Cz06g36270

Pathway name: fatty acid β-oxidation II (peroxisome)

Identifier: PWY-5136
Synonyms: fatty acid β-oxidation II (plants)
Pathway class: Fatty Acid Degradation
Part of: superpathway of glyoxylate cycle and fatty acid degradation
Linked pathways: a (2E)-2-enoyl-CoA -> fatty acid β-oxidation III (unsaturated, odd number); a 2,3,4-saturated (3S)-3-hydroxyacyl-CoA -> unsaturated, even numbered fatty acid β-oxidation
Evidence in the reference record: computational

Summary (from the reference record of this pathway):
The major site for fatty acid β-oxidation in animal cells is the mitochondrion. In plant cells, on the other side, the major sites are the peroxisome and glyoxysome (a specialized peroxisome found only in germinating seeds). The mitochondrion is also active, but is most likely reponsible only for degradation of branched-chain fatty acids. Another major difference lies in the structure of the enzymes. In animal mitochondria each enzyme of β-oxidation is a separate soluble protein. In contrast, plant peroxisomes and glyoxysomes contain multifunctional proteins (MFP) that catalyze multiple steps of the pathway. The main biochemical difference between the animal and bacterial β-oxidation pathway (see fatty acid β-oxidation I (generic)) and the plant peroxisomal counterpart lies in the first step, which converts an acyl-CoA to a (2E)-2-enoyl-CoA. In bacteria or animal mitochondria, this reaction is catalyzed by acyl-CoA dehydrogenase. The electrons removed by the oxidation pass through the respiratory chain to oxygen, generating water as the final product. In plant peroxisomes, this reaction is catalyzed by short-chain acyl-CoA oxidase. The electrons pass directly to oxygen and produce hydrogen peroxide, which is immediately cleaved by peroxisomal catalases. It is still debated whether fatty acids are activated to acyl-CoAs prior or after their transportation into peroxisomes. Two peroxisomal acyl-CoA synthetases have been recently identified and characterized from Arabidopsis thaliana [PMID 12366803]. Both enzymes are able to activate the full spectrum of fatty acids naturally found in the seed, and both genes are strongly induced during seed germination. These observations suggest that the two peroxisomal enzymes are involved in the fatty acid β-oxidation pathway.
